Protoporphyrin-IX biosynthesis in Nocardioides seonyuensis

Class: Porphyrin-containing compound metabolism. Proteins placed by automatic annotation (unreviewed entries).

Sub-pathway: 5-aminolevulinate from L-glutamyl-tRNA(Glu)
Step 1 of 2: glutamyl-tRNA reductase (EC 1.2.1.70). Genes: hemA (EXE58_05270, A0A4P7ICS4)
  (S)-4-amino-5-oxopentanoate + tRNA(Glu) + NADP(+) = L-glutamyl-tRNA(Glu) + NADPH + H(+) [RHEA:12344]
Step 2 of 2: glutamate-1-semialdehyde 2,1-aminomutase (EC 5.4.3.8). Genes: hemL (EXE58_05245, A0A4P7ILL0)
  (S)-4-amino-5-oxopentanoate = 5-aminolevulinate [RHEA:14265]

Sub-pathway: coproporphyrinogen-III from 5-aminolevulinate
Step 1 of 4: porphobilinogen synthase (EC 4.2.1.24). Genes: hemB (EXE58_05255, A0A4V1BM28)
  2 5-aminolevulinate = porphobilinogen + 2 H2O + H(+) [RHEA:24064]
Step 4 of 4: uroporphyrinogen decarboxylase (EC 4.1.1.37). Genes: hemE (EXE58_12140, A0A4P7IH95)
  uroporphyrinogen III + 4 H(+) = coproporphyrinogen III + 4 CO2 [RHEA:19865]
